# Carbohydrate metabolism > nucleotide sugar biosynthesis > UDP-N-acetylglucosamine biosynthesis > de novo biosynthesis > N-acetylglucosamine-phosphate mutase

Organism: Trifolium pratense
Source: MapMan bin assignment (PLAZA 5.0)

Genes assigned to this bin (1):
- TPR.G6765

Identifier: 3.13.9.1.3
Parent bin: Carbohydrate metabolism > nucleotide sugar biosynthesis > UDP-N-acetylglucosamine biosynthesis > de novo biosynthesis
